Purine metabolism - Sulfuricurvum kujiense
KEGG pathway sku00230
Organism: Sulfuricurvum kujiense (Prokaryotes > Bacteria > Campylobacterota > Sulfuricurvum)
Genes are placed on KEGG's reference pathway by orthology. The organism may not use every step.
Only part of this genome's gene assignments is listed here.
Class: Metabolism > Nucleotide metabolism

[Guanine ribonucleotide biosynthesis, IMP => GDP,GTP (module M00050, complete in this genome)]
Step 1: IMP => Xanthosine 5'-phosphate. IMP + NAD+ + H2O <=> Xanthosine 5'-phosphate + NADH + H+ (R01130, EC 1.1.1.205). Catalysed by IMP dehydrogenase: Sulku_0789.
Step 2: Xanthosine 5'-phosphate => GMP. ATP + Xanthosine 5'-phosphate + Ammonia <=> AMP + Diphosphate + GMP (R01230, EC 6.3.5.2). Catalysed by GMP synthase (glutamine-hydrolysing): Sulku_0331. Alternatively: ATP + Xanthosine 5'-phosphate + L-Glutamine + H2O <=> AMP + Diphosphate + GMP + L-Glutamate (R01231, EC 6.3.5.2). Catalysed by GMP synthase (glutamine-hydrolysing): Sulku_0331.
Step 3: GMP <=> GDP. ATP + GMP <=> ADP + GDP (R00332, EC 2.7.4.8). Catalysed by guanylate kinase: Sulku_0241.
Step 4: GDP <=> GTP. ATP + GDP <=> ADP + GTP (R00330, EC 2.7.4.6). Catalysed by nucleoside-diphosphate kinase: Sulku_2159.

[Adenine ribonucleotide biosynthesis, IMP => ADP,ATP (module M00049, complete in this genome)]
Step 1: IMP => N6-(1,2-Dicarboxyethyl)-AMP. GTP + IMP + L-Aspartate <=> GDP + Orthophosphate + N6-(1,2-Dicarboxyethyl)-AMP (R01135, EC 6.3.4.4). Catalysed by adenylosuccinate synthase: Sulku_2355.
Step 2: N6-(1,2-Dicarboxyethyl)-AMP => AMP. N6-(1,2-Dicarboxyethyl)-AMP <=> Fumarate + AMP (R01083, EC 4.3.2.2). Catalysed by adenylosuccinate lyase: Sulku_2543.
Step 3: AMP <=> ADP. ATP + AMP <=> 2 ADP (R00127, EC 2.7.4.3). Catalysed by adenylate kinase: Sulku_1000, Sulku_1001.
Step 4: ADP <=> ATP. ATP + NDP <=> ADP + Nucleoside triphosphate (R00331, EC 2.7.4.6). Catalysed by nucleoside-diphosphate kinase: Sulku_2159.

[Deoxyribonucleotide biosynthesis, ADP/GDP/CDP/UDP => dATP/dGTP/dCTP/dUTP (module M00053, complete in this genome)]
Step 1: ADP => dADP. dADP + Thioredoxin disulfide + H2O <=> Thioredoxin + ADP (R02017, EC 1.17.4.1). Catalysed by ribonucleoside-diphosphate reductase alpha chain: Sulku_2542; ribonucleoside-diphosphate reductase beta chain: Sulku_2535.
Step 2: dADP <=> dATP. ATP + dADP <=> ADP + dATP (R01137, EC 2.7.4.6). Catalysed by nucleoside-diphosphate kinase: Sulku_2159.
Step 3: New starting compound: GDP => dGDP. dGDP + Thioredoxin disulfide + H2O <=> GDP + Thioredoxin (R02019, EC 1.17.4.1). Catalysed by ribonucleoside-diphosphate reductase alpha chain: Sulku_2542; ribonucleoside-diphosphate reductase beta chain: Sulku_2535.
Step 4: dGDP <=> dGTP. ATP + dGDP <=> ADP + dGTP (R01857, EC 2.7.4.6). Catalysed by nucleoside-diphosphate kinase: Sulku_2159.
Step 5: New starting compound: CDP => dCDP. dCDP + Thioredoxin disulfide + H2O <=> Thioredoxin + CDP (R02024, EC 1.17.4.1). Catalysed by ribonucleoside-diphosphate reductase alpha chain: Sulku_2542; ribonucleoside-diphosphate reductase beta chain: Sulku_2535.
Step 6: dCDP => dCTP. ATP + dCDP <=> ADP + dCTP (R02326, EC 2.7.4.6). Catalysed by nucleoside-diphosphate kinase: Sulku_2159.
Step 7: New starting compound: UDP => dUDP. dUDP + Thioredoxin disulfide + H2O <=> Thioredoxin + UDP (R02018, EC 1.17.4.1). Catalysed by ribonucleoside-diphosphate reductase alpha chain: Sulku_2542; ribonucleoside-diphosphate reductase beta chain: Sulku_2535.
Step 8: dUDP => dUTP. ATP + dUDP <=> ADP + dUTP (R02331, EC 2.7.4.6). Catalysed by nucleoside-diphosphate kinase: Sulku_2159.

[De novo purine biosynthesis, PRPP + glutamine => IMP (module M00048, partly present)]
Step 1: 5-Phospho-alpha-D-ribose 1-diphosphate + L-Glutamine => 5-Phosphoribosylamine. 5-Phosphoribosylamine + Diphosphate + L-Glutamate <=> L-Glutamine + 5-Phospho-alpha-D-ribose 1-diphosphate + H2O (R01072, EC 2.4.2.14). Catalysed by amidophosphoribosyltransferase: Sulku_0224.
Step 2: 5-Phosphoribosylamine => 5'-Phosphoribosylglycinamide. ATP + 5-Phosphoribosylamine + Glycine <=> ADP + Orthophosphate + 5'-Phosphoribosylglycinamide (R04144, EC 6.3.4.13). Catalysed by phosphoribosylamine---glycine ligase: Sulku_0333.
Step 3: 5'-Phosphoribosylglycinamide => 5'-Phosphoribosyl-N-formylglycinamide. 10-Formyltetrahydrofolate + 5'-Phosphoribosylglycinamide <=> Tetrahydrofolate + 5'-Phosphoribosyl-N-formylglycinamide (R04325, EC 2.1.2.2). Catalysed by phosphoribosylglycinamide formyltransferase 1: Sulku_0136. Alternatively: Formate + ATP + 5'-Phosphoribosylglycinamide <=> ADP + Orthophosphate + 5'-Phosphoribosyl-N-formylglycinamide (R06974, EC 6.3.1.21). Catalysed by phosphoribosylglycinamide formyltransferase 2: Sulku_0076.
Step 4: 5'-Phosphoribosyl-N-formylglycinamide => 2-(Formamido)-N1-(5'-phosphoribosyl)acetamidine. ATP + 5'-Phosphoribosyl-N-formylglycinamide + L-Glutamine + H2O <=> ADP + Orthophosphate + 2-(Formamido)-N1-(5'-phosphoribosyl)acetamidine + L-Glutamate (R04463, EC 6.3.5.3). Catalysed by phosphoribosylformylglycinamidine synthase subunit PurS: Sulku_0389; phosphoribosylformylglycinamidine synthase subunit PurQ / glutaminase: Sulku_0388; phosphoribosylformylglycinamidine synthase subunit PurL: Sulku_0680.
Step 5: 2-(Formamido)-N1-(5'-phosphoribosyl)acetamidine => Aminoimidazole ribotide. ATP + 2-(Formamido)-N1-(5'-phosphoribosyl)acetamidine <=> ADP + Orthophosphate + Aminoimidazole ribotide (R04208, EC 6.3.3.1). Catalysed by phosphoribosylformylglycinamidine cyclo-ligase: Sulku_0098.
Step 6: Aminoimidazole ribotide => 5-Carboxyamino-1-(5-phospho-D-ribosyl)imidazole. Reaction R07404.
Step 7: 5-Carboxyamino-1-(5-phospho-D-ribosyl)imidazole <=> 1-(5-Phospho-D-ribosyl)-5-amino-4-imidazolecarboxylate (R07405, EC 5.4.99.18). Catalysed by 5-(carboxyamino)imidazole ribonucleotide mutase: Sulku_2195.
Step 8: 1-(5-Phospho-D-ribosyl)-5-amino-4-imidazolecarboxylate <=> 1-(5'-Phosphoribosyl)-5-amino-4-(N-succinocarboxamide)-imidazole. ATP + 1-(5-Phospho-D-ribosyl)-5-amino-4-imidazolecarboxylate + L-Aspartate <=> ADP + Orthophosphate + 1-(5'-Phosphoribosyl)-5-amino-4-(N-succinocarboxamide)-imidazole (R04591, EC 6.3.2.6). Catalysed by phosphoribosylaminoimidazole-succinocarboxamide synthase: Sulku_0390.
Step 9: 1-(5'-Phosphoribosyl)-5-amino-4-(N-succinocarboxamide)-imidazole <=> 1-(5'-Phosphoribosyl)-5-amino-4-imidazolecarboxamide. 1-(5'-Phosphoribosyl)-5-amino-4-(N-succinocarboxamide)-imidazole <=> Fumarate + 1-(5'-Phosphoribosyl)-5-amino-4-imidazolecarboxamide (R04559, EC 4.3.2.2). Catalysed by adenylosuccinate lyase: Sulku_2543.
Step 10: 1-(5'-Phosphoribosyl)-5-amino-4-imidazolecarboxamide => 1-(5'-Phosphoribosyl)-5-formamido-4-imidazolecarboxamide. 10-Formyltetrahydrofolate + 1-(5'-Phosphoribosyl)-5-amino-4-imidazolecarboxamide <=> Tetrahydrofolate + 1-(5'-Phosphoribosyl)-5-formamido-4-imidazolecarboxamide (R04560, EC 2.1.2.3). Catalysed by phosphoribosylaminoimidazolecarboxamide formyltransferase / IMP cyclohydrolase: IMP (Sulku_1867).
Step 11: 1-(5'-Phosphoribosyl)-5-formamido-4-imidazolecarboxamide <=> IMP. IMP + H2O <=> 1-(5'-Phosphoribosyl)-5-formamido-4-imidazolecarboxamide (R01127, EC 3.5.4.10). Catalysed by phosphoribosylaminoimidazolecarboxamide formyltransferase / IMP cyclohydrolase: IMP.

[Adenine ribonucleotide degradation, AMP => Urate (module M00958, partly present)]
Step 1: AMP => IMP. Reaction R00181.
Step 2: IMP => Inosine. IMP + H2O <=> Inosine + Orthophosphate (R01126, EC 3.1.3.5). Catalysed by 5'-nucleotidase: Sulku_1710; 5'/3'-nucleotidase: 5'-nucleotidase (Sulku_0557).
Step 3: From the substrate of step 1: AMP => Adenosine. AMP + H2O <=> Adenosine + Orthophosphate (R00183, EC 3.1.3.5). Catalysed by 5'-nucleotidase: Sulku_1710; 5'/3'-nucleotidase: 5'-nucleotidase.
Step 4: Adenosine => Inosine. Adenosine + H2O <=> Inosine + Ammonia (R01560, EC 3.5.4.4). Catalysed by purine-nucleoside/S-methyl-5'-thioadenosine phosphorylase / adenosine deaminase: Sulku_1914.
Step 5: Inosine <=> Hypoxanthine. Inosine + Orthophosphate <=> Hypoxanthine + alpha-D-Ribose 1-phosphate (R01863, EC 2.4.2.1). Catalysed by purine-nucleoside/S-methyl-5'-thioadenosine phosphorylase / adenosine deaminase: Sulku_1914; purine/pyrimidine-nucleoside phosphorylase: Sulku_0213.
Step 6: Hypoxanthine => Xanthine. Reaction R01768 or R01769.
Step 7: Xanthine => Urate. Reaction R02103 or R02107.

[Guanine ribonucleotide degradation, GMP => Urate (module M00959, partly present)]
Step 1: GMP => Guanosine. GMP + H2O <=> Guanosine + Orthophosphate (R01227, EC 3.1.3.5). Catalysed by 5'-nucleotidase: Sulku_1710; 5'/3'-nucleotidase: 5'-nucleotidase.
Step 2: Guanosine <=> Guanine. Guanosine + Orthophosphate <=> Guanine + alpha-D-Ribose 1-phosphate (R02147, EC 2.4.2.1). Catalysed by purine-nucleoside/S-methyl-5'-thioadenosine phosphorylase / adenosine deaminase: Sulku_1914; purine/pyrimidine-nucleoside phosphorylase: Sulku_0213.
Step 3: Guanine => Xanthine. Guanine + H2O <=> Xanthine + Ammonia (R01676, EC 3.5.4.3). Catalysed by guanine deaminase: Sulku_2455.
Step 4: Xanthine => Urate. Reaction R02103 or R02107.

[Further reactions]
  D-Ribose 5-phosphate => 5-Phospho-alpha-D-ribose 1-diphosphate. ATP + D-Ribose 5-phosphate <=> AMP + 5-Phospho-alpha-D-ribose 1-diphosphate (R01049, EC 2.7.6.1). Catalysed by ribose-phosphate pyrophosphokinase: Sulku_0374.
  1-(5'-Phosphoribosyl)-5-amino-4-imidazolecarboxamide <=> 5-Amino-4-imidazolecarboxyamide. 1-(5'-Phosphoribosyl)-5-amino-4-imidazolecarboxamide + Diphosphate <=> 5-Amino-4-imidazolecarboxyamide + 5-Phospho-alpha-D-ribose 1-diphosphate (R04378, EC 2.4.2.7). Catalysed by adenine phosphoribosyltransferase: Sulku_1565.
  dAMP <=> dADP. ATP + dAMP <=> ADP + dADP (R01547, EC 2.7.4.3). Catalysed by adenylate kinase: Sulku_1000, Sulku_1001.
  dAMP <=> Deoxyadenosine. dAMP + H2O <=> Deoxyadenosine + Orthophosphate (R02088, EC 3.1.3.5). Catalysed by 5'-nucleotidase: Sulku_1710; 5'/3'-nucleotidase: 5'-nucleotidase.
  AMP <=> Adenine. AMP + Diphosphate <=> Adenine + 5-Phospho-alpha-D-ribose 1-diphosphate (R00190, EC 2.4.2.7). Catalysed by adenine phosphoribosyltransferase: Sulku_1565.
  Adenosine <=> Adenine. Adenosine + Orthophosphate <=> Adenine + alpha-D-Ribose 1-phosphate (R01561, EC 2.4.2.1). Catalysed by purine-nucleoside/S-methyl-5'-thioadenosine phosphorylase / adenosine deaminase: Sulku_1914; purine/pyrimidine-nucleoside phosphorylase: Sulku_0213.
  Xanthine => Xanthosine 5'-phosphate. Xanthosine 5'-phosphate + Diphosphate <=> Xanthine + 5-Phospho-alpha-D-ribose 1-diphosphate (R02142, EC 2.4.2.22). Catalysed by xanthine phosphoribosyltransferase: Sulku_2156.
  Xanthosine 5'-phosphate => Xanthosine. Xanthosine 5'-phosphate + H2O <=> Xanthosine + Orthophosphate (R02719, EC 3.1.3.5). Catalysed by 5'-nucleotidase: Sulku_1710; 5'/3'-nucleotidase: 5'-nucleotidase.
  Xanthosine <=> Xanthine. Xanthosine + Orthophosphate <=> Xanthine + alpha-D-Ribose 1-phosphate (R02297, EC 2.4.2.1). Catalysed by purine/pyrimidine-nucleoside phosphorylase: Sulku_0213.
  ADP => P1,P4-Bis(5'-adenosyl)tetraphosphate. ADP + ATP <=> Orthophosphate + P1,P4-Bis(5'-adenosyl)tetraphosphate (R00126, EC 2.7.7.53). Catalysed by ATP adenylyltransferase: Sulku_0944.
  ATP => 3',5'-Cyclic AMP. ATP <=> 3',5'-Cyclic AMP + Diphosphate (R00089, EC 4.6.1.1). Catalysed by adenylate cyclase: Sulku_2093.
  ATP => dATP. ATP + Formate <=> dATP + CO2 + H2O (R11634, EC 1.1.98.6). Catalysed by ribonucleoside-triphosphate reductase (formate): Sulku_2606.
  Guanine => GMP. GMP + Diphosphate <=> Guanine + 5-Phospho-alpha-D-ribose 1-diphosphate (R01229, EC 2.4.2.22). Catalysed by xanthine phosphoribosyltransferase: Sulku_2156.
  dGTP => dGMP. dGTP + H2O <=> dGMP + Diphosphate (R01855, EC 3.6.1.-). Catalysed by XTP/dITP diphosphohydrolase: Sulku_2359.
  dGMP <=> Deoxyguanosine. dGMP + H2O <=> Deoxyguanosine + Orthophosphate (R01968, EC 3.1.3.5). Catalysed by 5'-nucleotidase: Sulku_1710; 5'/3'-nucleotidase: 5'-nucleotidase.
  dGMP <=> dGDP. ATP + dGMP <=> ADP + dGDP (R02090, EC 2.7.4.8). Catalysed by guanylate kinase: Sulku_0241.
  N6-Succino-2-amino-2'-deoxyadenylate => dZMP. N6-Succino-2-amino-2'-deoxyadenylate <=> dZMP + Fumarate (R12851, EC 4.3.2.2). Catalysed by adenylosuccinate lyase: Sulku_2543.
  dZMP => dZDP. dZMP + ATP <=> dZDP + ADP (R12852, EC 2.7.4.8). Catalysed by guanylate kinase: Sulku_0241.
  dZDP => dZTP. dZDP + ATP <=> dZTP + ADP (R12853, EC 2.7.4.6). Catalysed by nucleoside-diphosphate kinase: Sulku_2159.
  dGTP => Deoxyguanosine. dGTP + H2O <=> Deoxyguanosine + Triphosphate (R01856, EC 3.1.5.1). Catalysed by dGTPase: Sulku_0096, Sulku_1207.
  GTP => Guanosine 3'-diphosphate 5'-triphosphate. ATP + GTP <=> AMP + Guanosine 3'-diphosphate 5'-triphosphate (R00429, EC 2.7.6.5). Catalysed by GTP diphosphokinase / guanosine-3',5'-bis(diphosphate) 3'-diphosphatase: Sulku_1853.
  Guanosine 3'-diphosphate 5'-triphosphate <=> Guanosine 3',5'-bis(diphosphate). Guanosine 3'-diphosphate 5'-triphosphate + H2O <=> Guanosine 3',5'-bis(diphosphate) + Orthophosphate (R03409, EC 3.6.1.11, 3.6.1.40). Catalysed by exopolyphosphatase / guanosine-5'-triphosphate,3'-diphosphate pyrophosphatase: Sulku_0433, Sulku_1437.
  Guanosine 3',5'-bis(diphosphate) <=> GDP. Guanosine 3',5'-bis(diphosphate) + H2O <=> GDP + Diphosphate (R00336, EC 3.1.7.2). Catalysed by GTP diphosphokinase / guanosine-3',5'-bis(diphosphate) 3'-diphosphatase: Sulku_1853.
  GTP => 3',5'-Cyclic GMP. GTP <=> 3',5'-Cyclic GMP + Diphosphate (R00434, EC 4.6.1.1). Catalysed by adenylate cyclase: Sulku_2093.
  GTP => dGTP. GTP + Formate <=> dGTP + CO2 + H2O (R11633, EC 1.1.98.6). Catalysed by ribonucleoside-triphosphate reductase (formate): Sulku_2606.
  IDP <=> ITP. ATP + IDP <=> ADP + ITP (R00722, EC 2.7.4.6). Catalysed by nucleoside-diphosphate kinase: Sulku_2159.
  ITP => IMP. ITP + H2O <=> IMP + Diphosphate (R00720, EC 3.6.1.66). Catalysed by XTP/dITP diphosphohydrolase: Sulku_2359.
  alpha-D-Ribose 1-phosphate <=> D-Ribose 5-phosphate (R01057, EC 5.4.2.2). Catalysed by phosphomannomutase / phosphoglucomutase: Sulku_2078.
  XTP => Xanthosine 5'-phosphate. XTP + H2O <=> Xanthosine 5'-phosphate + Diphosphate (R02720, EC 3.6.1.66). Catalysed by XTP/dITP diphosphohydrolase: Sulku_2359.
  dIDP <=> dITP. ATP + dIDP <=> ADP + dITP (R03530, EC 2.7.4.6). Catalysed by nucleoside-diphosphate kinase: Sulku_2159.
  dITP => 2'-Deoxyinosine 5'-phosphate. dITP + H2O <=> 2'-Deoxyinosine 5'-phosphate + Diphosphate (R03531, EC 3.6.1.66). Catalysed by XTP/dITP diphosphohydrolase: Sulku_2359.
  2',3'-Cyclic AMP => 3'-AMP. 2',3'-Cyclic AMP + H2O <=> 3'-AMP (R03537, EC 3.1.4.16). Catalysed by 2',3'-cyclic-nucleotide 2'-phosphodiesterase: Sulku_0531.
  3'-AMP => Adenosine. 3'-AMP + H2O <=> Adenosine + Orthophosphate (R01562, EC 3.1.3.6). Catalysed by 5'/3'-nucleotidase: 5'-nucleotidase.
  2',3'-Cyclic GMP => Guanosine 3'-phosphate. 2',3'-Cyclic GMP + H2O <=> Guanosine 3'-phosphate (R05135, EC 3.1.4.16). Catalysed by 2',3'-cyclic-nucleotide 2'-phosphodiesterase: Sulku_0531.
  Guanosine 3'-phosphate => Guanosine. Guanosine 3'-phosphate + H2O <=> Guanosine + Orthophosphate (R02148, EC 3.1.3.6). Catalysed by 5'/3'-nucleotidase: 5'-nucleotidase.
  Sulfate => Adenylyl sulfate. ATP + Sulfate <=> Diphosphate + Adenylyl sulfate (R00529, EC 2.7.7.4). Catalysed by sulfate adenylyltransferase subunit 1: Sulku_1058; sulfate adenylyltransferase subunit 2: Sulku_1057; sulfate adenylyltransferase: Sulku_0653.
  Adenylyl sulfate => P1,P4-Bis(5'-adenosyl)tetraphosphate. Adenylyl sulfate + ATP <=> Sulfate + P1,P4-Bis(5'-adenosyl)tetraphosphate (R01618, EC 2.7.7.53). Catalysed by ATP adenylyltransferase: Sulku_0944.

[Modules complete in this genome]
  Adenine ribonucleotide biosynthesis, IMP => ADP,ATP (M00049)
  Guanine ribonucleotide biosynthesis, IMP => GDP,GTP (M00050)
  Deoxyribonucleotide biosynthesis, ADP/GDP/CDP/UDP => dATP/dGTP/dCTP/dUTP (M00053)
  PRPP biosynthesis, ribose-5P => PRPP (M00005)
